Pathway: Riboflavin metabolism - Cyclobacterium amurskyense
KEGG pathway camu00740
Organism: Cyclobacterium amurskyense (Prokaryotes > Bacteria > Bacteroidota > Cyclobacterium)
Projected from a reference pathway through KEGG orthologs, so not all of it need apply to this organism.
Only part of this genome's gene assignments is listed here.
Class: Metabolism > Metabolism of cofactors and vitamins

Reactions:
  Riboflavin => FMN. ATP + Riboflavin <=> ADP + FMN (R00549, EC 2.7.1.26). Catalysed by riboflavin kinase / FMN adenylyltransferase: CA2015_4685.
  FMN => FAD. ATP + FMN <=> Diphosphate + FAD (R00161, EC 2.7.7.2). Catalysed by riboflavin kinase / FMN adenylyltransferase: CA2015_4685.
